Butanoate metabolism - Vibrio spartinae
KEGG pathway vsr00650
Organism: Vibrio spartinae (Prokaryotes > Bacteria > other Gammaproteobacteria > Vibrio)
Derived from the reference map by orthology, which does not show that the pathway is active here.
Class: Metabolism > Carbohydrate metabolism

## GABA (gamma-Aminobutyrate) shunt (module M00027, partly present)
Step 1: L-Glutamate => 4-Aminobutanoate. Reaction R00261. No gene is listed for this step.
Step 2: 4-Aminobutanoate <=> Succinate semialdehyde. 4-Aminobutanoate + 2-Oxoglutarate <=> Succinate semialdehyde + L-Glutamate (R01648, EC 2.6.1.19). Catalysed by 4-aminobutyrate aminotransferase / (S)-3-amino-2-methylpropionate transaminase / 5-aminovalerate transaminase: puuE (Vspart_00487).
Step 3: Succinate semialdehyde => Succinate. Succinate semialdehyde + NAD+ + H2O <=> Succinate + NADH + H+ (R00713, EC 1.2.1.16). Catalysed by succinate-semialdehyde dehydrogenase / glutarate-semialdehyde dehydrogenase: gabD (Vspart_00488). Alternatively: Succinate semialdehyde + NADP+ + H2O <=> Succinate + NADPH + H+ (R00714, EC 1.2.1.16, 1.2.1.79). Catalysed by succinate-semialdehyde dehydrogenase / glutarate-semialdehyde dehydrogenase: gabD.

## Further reactions
- Acetyl-CoA <=> Acetoacetyl-CoA. 2 Acetyl-CoA <=> CoA + Acetoacetyl-CoA (R00238, EC 2.3.1.9). Catalysed by acetyl-CoA C-acetyltransferase: thlA (Vspart_03886).
- Acetoacetate => Acetoacetyl-CoA. ATP + Acetoacetate + CoA <=> AMP + Diphosphate + Acetoacetyl-CoA (R01357, EC 6.2.1.16). Catalysed by acetoacetyl-CoA synthetase: acs_3 (Vspart_04416).
- Succinate <=> Fumarate. Quinone + Succinate <=> Hydroquinone + Fumarate (R02164, EC 1.3.5.1). Catalysed by succinate dehydrogenase flavoprotein subunit: sdhA (Vspart_02352); succinate dehydrogenase iron-sulfur subunit: sdhB (Vspart_02351); succinate dehydrogenase cytochrome b subunit: sdhC (Vspart_02354); succinate dehydrogenase membrane anchor subunit: sdhD (Vspart_02353); succinate dehydrogenase flavoprotein subunit: frdA_1 (Vspart_00282), frdA_2 (Vspart_02190); succinate dehydrogenase iron-sulfur subunit: frdB_1 (Vspart_00281), frdB_2 (Vspart_02191); succinate dehydrogenase subunit C: frdC_1 (Vspart_00280), frdC_2 (Vspart_02192); succinate dehydrogenase subunit D: frdD_1 (Vspart_00279), frdD_2 (Vspart_02193).
- Pyruvate => Acetyl-CoA. Acetyl-CoA + Formate <=> CoA + Pyruvate (R00212, EC 2.3.1.54). Catalysed by formate C-acetyltransferase: pflB (Vspart_01328).
- Pyruvate => (S)-2-Acetolactate. (S)-2-Acetolactate + CO2 <=> 2 Pyruvate (R00226, EC 2.2.1.6). Catalysed by acetolactate synthase I/II/III large subunit: ilvG (Vspart_00040), ilvI (Vspart_00484), budB (Vspart_01019), ilvX_1 (Vspart_02648), ilvX_2 (Vspart_03321); acetolactate synthase I/III small subunit: ilvH (Vspart_00485); acetolactate synthase II small subunit: ilvM (Vspart_00039).
- (S)-2-Acetolactate => (R)-Acetoin. (S)-2-Acetolactate <=> (R)-Acetoin + CO2 (R02948, EC 4.1.1.5). Catalysed by acetolactate decarboxylase: alsD (Vspart_01020).
- Diacetyl => (S)-Acetoin. Diacetyl + NADH + H+ <=> (S)-Acetoin + NAD+ (R09078, EC 1.1.1.304). Catalysed by meso-butanediol dehydrogenase / (S,S)-butanediol dehydrogenase / diacetyl reductase: tsaC1 (Vspart_01018).
- (S)-Acetoin <=> (S,S)-Butane-2,3-diol. (S,S)-Butane-2,3-diol + NAD+ <=> (S)-Acetoin + NADH + H+ (R03707, EC 1.1.1.76). Catalysed by meso-butanediol dehydrogenase / (S,S)-butanediol dehydrogenase / diacetyl reductase: tsaC1.
- Butanal => Butanoyl-CoA. Butanal + CoA + NAD+ <=> Butanoyl-CoA + NADH + H+ (R01172, EC 1.2.1.10). Catalysed by acetaldehyde dehydrogenase / alcohol dehydrogenase: adhE_1 (Vspart_02236).
- Crotonoyl-CoA => Butanoyl-CoA. Butanoyl-CoA + NAD+ <=> Crotonoyl-CoA + NADH + H+ (R01171, EC 1.3.1.44). Catalysed by enoyl-[acyl-carrier protein] reductase / trans-2-enoyl-CoA reductase (NAD+): Vspart_01477, Vspart_03840.
- Crotonoyl-CoA <=> (S)-3-Hydroxybutanoyl-CoA. (S)-3-Hydroxybutanoyl-CoA <=> Crotonoyl-CoA + H2O (R03026, EC 4.2.1.17). Catalysed by 3-hydroxyacyl-CoA dehydrogenase / enoyl-CoA hydratase / 3-hydroxybutyryl-CoA epimerase: fadJ (Vspart_01061); 3-hydroxyacyl-CoA dehydrogenase / enoyl-CoA hydratase / 3-hydroxybutyryl-CoA epimerase / enoyl-CoA isomerase: fadB (Vspart_03422).
- (S)-3-Hydroxybutanoyl-CoA <=> Acetoacetyl-CoA. (S)-3-Hydroxybutanoyl-CoA + NAD+ <=> Acetoacetyl-CoA + NADH + H+ (R01975, EC 1.1.1.35). Catalysed by 3-hydroxyacyl-CoA dehydrogenase / enoyl-CoA hydratase / 3-hydroxybutyryl-CoA epimerase: fadJ; 3-hydroxyacyl-CoA dehydrogenase / enoyl-CoA hydratase / 3-hydroxybutyryl-CoA epimerase / enoyl-CoA isomerase: fadB.
- (S)-3-Hydroxybutanoyl-CoA <=> (R)-3-Hydroxybutanoyl-CoA (R03276, EC 5.1.2.3). Catalysed by 3-hydroxyacyl-CoA dehydrogenase / enoyl-CoA hydratase / 3-hydroxybutyryl-CoA epimerase: fadJ; 3-hydroxyacyl-CoA dehydrogenase / enoyl-CoA hydratase / 3-hydroxybutyryl-CoA epimerase / enoyl-CoA isomerase: fadB.
- (R)-3-Hydroxybutanoyl-CoA <=> Acetoacetyl-CoA. (R)-3-Hydroxybutanoyl-CoA + NADP+ <=> Acetoacetyl-CoA + NADPH + H+ (R01977, EC 1.1.1.36). Catalysed by acetoacetyl-CoA reductase: fabG_5 (Vspart_03885).
- (R)-3-Hydroxybutanoyl-CoA <=> Poly-beta-hydroxybutyrate. n (R)-3-Hydroxybutanoyl-CoA <=> Poly-beta-hydroxybutyrate + n CoA (R04254, EC 2.3.1.304). Catalysed by poly[(R)-3-hydroxyalkanoate] polymerase subunit PhaC: phbC (Vspart_03888).
- 4-Hydroxybutanoic acid <=> Succinate semialdehyde. 4-Hydroxybutanoic acid + NAD+ <=> Succinate semialdehyde + NADH + H+ (R01644, EC 1.1.1.61). Catalysed by 4-hydroxybutyrate dehydrogenase / sulfolactaldehyde 3-reductase: hgd (Vspart_03220).
- Glutaconyl-1-CoA => Crotonoyl-CoA. Glutaconyl-1-CoA <=> Crotonoyl-CoA + CO2 (R03028, EC 1.3.8.6, 7.2.4.5). Catalysed by carboxybiotin decarboxylase: gcdB (Vspart_02682).
- meso-2,3-Butanediol <=> (R)-Acetoin. meso-2,3-Butanediol + NAD+ <=> (R)-Acetoin + NADH + H+ (R10505, EC 1.1.1.-). Catalysed by meso-butanediol dehydrogenase / (S,S)-butanediol dehydrogenase / diacetyl reductase: tsaC1.

## Compounds on the reference map, across all species
Pyruvate; Acetyl-CoA; L-Glutamate; 2-Oxoglutarate; Succinate; Succinyl-CoA; Fumarate; Methanol; Butanoyl-CoA; Acetoacetate; Acetone; Succinate semialdehyde; Butanoic acid; Acetoacetyl-CoA; 4-Aminobutanoate; (S)-3-Hydroxy-3-methylglutaryl-CoA; (R)-Malate; Diacetyl; (R)-Acetoin; Crotonoyl-CoA; 4-Hydroxybutanoic acid; (R)-3-Hydroxybutanoate; (S)-3-Hydroxybutanoyl-CoA; Maleic acid; Butanal; (S)-Acetoin; Propan-2-ol; Vinylacetyl-CoA; Glutaconyl-1-CoA; Butanoylphosphate; 2-Hydroxyglutarate; (R,R)-Butane-2,3-diol; (S,S)-Butane-2,3-diol; 2-Hydroxyglutaryl-CoA; (R)-3-Hydroxybutanoyl-CoA; (R)-3-((R)-3-Hydroxybutanoyloxy)butanoate; (S)-2-Acetolactate; 1-Butanol; Poly-beta-hydroxybutyrate; 3-Butynoate; 3-Butyn-1-al; 3-Butyn-1-ol; 4-Hydroxybutyryl-CoA; Methyl acetate; meso-2,3-Butanediol; Propane; Butane

## Related pathways
- Glycolysis / Gluconeogenesis; Citrate cycle (TCA cycle); Alanine, aspartate and glutamate metabolism; Arginine and proline metabolism; Pyruvate metabolism; Vitamin B6 metabolism
